Aminosugar metabolism in Providencia alcalifaciens Dmel2
Subsystem of AGORA2 Providencia alcalifaciens Dmel2, a genome-scale metabolic model of Providencia alcalifaciens Dmel2, version 2.01. It holds 16 reactions and 26 genes.
Reactions are grouped by the subsystem they have in other AGORA2 strains.

1. Phosphoacetylglucosamine Mutase (ACGAMPM), EC 5.4.2.3
   N-acetyl-D-glucosamine 6-phosphate(2-) ⇌ N-Acetyl-D-glucosamine 1-phosphate  (cytoplasm)
   Genes: OO9_RS13715 or WP_006662837.1
   MetaNetX MNXR95250

2. UDP-N-Acetylglucosamine Diphosphorylase (UAGDP), EC 2.7.7.23
   N-Acetyl-D-glucosamine 1-phosphate + proton + UTP → Diphosphate + UDP-N-acetyl-alpha-D-glucosamine(2-)  (cytoplasm)
   Genes: 1141661.3.3466_5_4.peg
   MetaNetX MNXR105033

3. UDP-N-acetylglucosamine 2-epimerase (UAG2E), EC 5.1.3.14
   UDP-N-acetyl-alpha-D-glucosamine(2-) ⇌ UDP-N-acetyl-D-mannosamine  (cytoplasm)
   Genes: OO9_RS10185
   MetaNetX MNXR55976

4. UDP-N-acetyl-D-mannosamine oxidoreductase (UACMAMO), EC 1.1.1.336
   Water + 2 Nicotinamide adenine dinucleotide + UDP-N-acetyl-D-mannosamine → 3 proton + 2 Nicotinamide adenine dinucleotide - reduced + UDP-N-acetyl-D-mannosaminouronate  (cytoplasm)
   Genes: WP_006662356.1 or OO9_RS10190
   MetaNetX MNXR55975

5. UDP-N-acetyl-D-glucosamine 2-epimerase (Hydrolysis) (UAG2EMA), EC 3.2.1.183, 5.1.3.14, 5.1.3.7
   Water + UDP-N-acetyl-alpha-D-glucosamine(2-) ⇌ N-acetyl-D-mannosamine + proton + UDP  (cytoplasm)
   Genes: OO9_RS10185
   KEGG R00414; MetaNetX MNXR105025

6. N-acetylneuraminate synthase (ACNAMS), EC 2.5.1.56, 4.1.3.19
   N-acetyl-D-mannosamine + Water + Phosphoenolpyruvate → N-acetylneuraminate + hydrogenphosphate  (cytoplasm)
   Genes: WP_006661136.1
   MetaNetX MNXR26433

7. Acetyl-CoA:N-acetylneuraminate 4-O-acetyltransferase (NANAT)
   Acetyl-CoA + N-acetylneuraminate ⇌ N-Acetyl-4-O-acetylneuraminate + Coenzyme A  (cytoplasm)
   Genes: CO695_RS15625 [WP_006660034.1]

8. UDP-N-Acetylglucosamine 4-Epimerase (UAG4E), EC 5.1.3.7
   UDP-N-acetyl-alpha-D-glucosamine(2-) ⇌ UDP-N-acetyl-D-galactosamine(2-)  (cytoplasm)
   Genes: WP_006663210.1 or WP_006663211.1 or OO9_RS16900 or OO9_RS16895
   MetaNetX MNXR55978

9. UDP-N-acetylglucosamine acyltransferase (UAGAAT), EC 2.3.1.129
   (R)-3-Hydroxytetradecanoyl-[acyl-carrier protein] + UDP-N-acetyl-alpha-D-glucosamine(2-) ⇌ acyl carrier protein + UDP-3-O-(3-hydroxytetradecanoyl)-N-acetylglucosamine  (cytoplasm)
   Genes: OO9_RS15210 or WP_006662993.1
   MetaNetX MNXR38095

10. UDP-N-acetylglucosamine 1-carboxyvinyltransferase (EC 2.5.1.7) (UAGCVT_r)
   Phosphoenolpyruvate + UDP-N-acetyl-alpha-D-glucosamine(2-) ⇌ hydrogenphosphate + UDP-N-acetyl-3-O-(1-carboxyvinyl)-D-glucosamine  (cytoplasm)
   Genes: WP_006662911.1 or OO9_RS14415
   MetaNetX MNXR55980

11. N-Acetylneuraminate 9-Phosphate Pyruvate-Lyase (Pyruvate-Phosphorylating) (ACNAM9PL), EC 2.5.1.57
   N-acetyl-D-mannosamine 6-phosphate(2-) + Water + Phosphoenolpyruvate → N-Acetylneuraminate 9-phosphate + hydrogenphosphate  (cytoplasm)
   Genes: WP_006661136.1
   MetaNetX MNXR95288

12. N-Acetylglucosamine-6-Phosphate Deacetylase (AGDC), EC 3.5.1.25
   N-acetyl-D-glucosamine 6-phosphate(2-) + Water → Acetate + D-Glucosamine 6-phosphate  (cytoplasm)
   Genes: WP_006662319.1 or OO9_RS09815 or WP_036972754.1
   Rhea 22939; KEGG R02059; MetaNetX MNXR95528

13. Glucosamine-6-Phosphate Deaminase (G6PDA), EC 3.5.99.6
   D-Glucosamine 6-phosphate + Water → D-Fructose 6-phosphate + Ammonium  (cytoplasm)
   Genes: nagB [WP_006660476.1] or OO9_RS09810
   Rhea 12175; KEGG R00765; MetaNetX MNXR99905

14. Glutamine-Fructose-6-Phosphate Transaminase (GF6PTA), EC 2.6.1.16
   D-Fructose 6-phosphate + L-glutamine → D-Glucosamine 6-phosphate + L-glutamate  (cytoplasm)
   Genes: 1141661.3.3465.peg
   MetaNetX MNXR100107

15. CDPglucose 4,6-hydro-lyase (CDPGHL), EC 4.2.1.45
   CDPglucose → CDP-4-dehydro-6-deoxy-D-glucose + Water  (cytoplasm)
   Genes: WP_006662881.1 or WP_006661336.1 or OO9_RS14125 or OO9_RS02590
   MetaNetX MNXR15051

16. UDPglucosamine 4-epimerase (G4E)
   UDP-glucosamine ⇌ UDP-galactosamine  (cytoplasm)
   Genes: OO9_RS16900 or WP_006663211.1 or OO9_RS16895

Genes: OO9_RS13715, WP_006662837.1, WP_006661136.1, WP_006662319.1, OO9_RS09815, WP_036972754.1, WP_006662881.1, WP_006661336.1, OO9_RS14125, OO9_RS02590, OO9_RS16900, WP_006663211.1, OO9_RS16895, nagB, OO9_RS09810, 1141661.3.3465.peg, CO695_RS15625, WP_006662356.1, OO9_RS10190, OO9_RS10185, WP_006663210.1, OO9_RS15210, WP_006662993.1, WP_006662911.1, OO9_RS14415, 1141661.3.3466_5_4.peg